DNA replication Initiation

Organism: Erythranthe guttata
Source: Plant Reactome R-MGU-9675824; GO: DNA replication initiation (GO:0006270)

Inferred computationally, by protein orthology, from the curated rice pathway; names of forms and residue numbers follow that pathway's proteins.

Parent pathway: Synthesis of DNA

Steps (the source gives no order):

Step 1: MCM2-7 mediated fork unwinding
Equation: Replication Fork => Unwound Replication Fork
Takes place in: nucleoplasm
Enzyme or catalyst: MCM2-7, helicase activity
Where:
  MCM2-7 = complex of 4 Homologues of MCM2, Migut.H01371.1, Homologues of MCM4
  Homologues of MCM2 = any of Migut.K00660.1, Migut.J00416.1
  Homologues of MCM4 = any of Migut.N01268.1, Migut.N01267.1
Follows, from another pathway: Loading of MCM2-7 (in Assembly of pre-replication complex)
Leads on, in another pathway, to: Leading strand synthesis; Lagging strand synthesis

Step 2: Synthesis of 20 nucelotide primer at origin
Equation: RNA primer:origin duplex:DNA polymerase alpha:primase complex + dATP + dCTP + dGTP + dTTP => RNA primer:origin duplex:DNA primer
Takes place in: nucleoplasm
Enzyme or catalyst: DNA polymerase alpha:primase, DNA-directed DNA polymerase activity (EC 2.7.7.7)
Where:
  RNA primer:origin duplex:DNA polymerase alpha:primase complex = complex of RNA primer, origin of replication, DNA polymerase alpha:primase
  DNA polymerase alpha:primase = complex of Migut.H00422.1, Ghost homologue of POLA2, Ghost homologue of POLA3, Ghost homologue of POLA4
  RNA primer:origin duplex:DNA primer = complex of DNA primer, RNA primer:origin duplex:DNA polymerase alpha:primase complex
Leads on, in another pathway, to: Binding of RFC (in Leading strand synthesis)

Genes (6): Migut.H00422.1, Migut.H01371.1, Migut.J00416.1, Migut.K00660.1, Migut.N01267.1, Migut.N01268.1